EMBL GEMs Acidovorax wautersii DSM 27981: Lipopolysaccharide Biosynthesis / Recycling
Organism: Acidovorax wautersii DSM 27981
20 reactions and 16 genes.
The model file names no subsystems; reactions are grouped by the subsystem or pathway that their identifiers have in BiGG, VMH, KEGG or MetaCyc, so a group may be only a fragment of its pathway.

1. 3-deoxy -D-manno-octulosonic -acid 8-phosphate synthase (KDOPS), EC 2.5.1.55
   D-Arabinose 5-phosphate + H2O + Phosphoenolpyruvate => 3-Deoxy-D-manno-octulosonate 8-phosphate + Phosphate  (cytosol)
   Genes: WP_092939722.1

2. 3-deoxy-manno-octulosonate-8-phosphatase (KDOPP), EC 3.1.3.45
   H2O + 3-Deoxy-D-manno-octulosonate 8-phosphate => 3-Deoxy-D-manno-2-octulosonate + Phosphate  (cytosol)
   Genes: WP_092938109.1

3. 3-deoxy-manno-octulosonate cytidylyltransferase (KDOCT2), EC 2.7.7.38
   CTP + 3-Deoxy-D-manno-2-octulosonate => CMP-3-deoxy-D-manno-octulosonate + Diphosphate  (cytosol)
   Genes: WP_092936464.1

4. 3-deoxy-D-manno-octulosonic acid transferase (MOAT), EC 2.4.99.12
   CMP-3-deoxy-D-manno-octulosonate + 2,3,2'3'-Tetrakis(beta-hydroxymyristoyl)-D-glucosaminyl-1,6-beta-D-glucosamine 1,4'-bisphosphate => CMP + H+ + KDO-lipid IV(A)  (cytosol)
   Genes: WP_092939548.1

5. 3-deoxy-D-manno-octulosonic acid transferase (MOAT2), EC 2.4.99.13
   CMP-3-deoxy-D-manno-octulosonate + KDO-lipid IV(A) => CMP + H+ + KDO(2)-lipid IV(A)  (cytosol)
   Genes: WP_092939548.1

6. Endotoxin Synthesis (lauroyl transferase) (EDTXS1), EC 2.3.1.241
   Dodecanoyl-ACP (n-C12:0ACP) + KDO(2)-lipid IV(A) => Acyl carrier protein + KDO(2)-lipid IV(A) with laurate  (cytosol)
   Genes: WP_092940491.1 or WP_092940492.1

7. UDP-N-acetylglucosamine acyltransferase (UAGAAT), EC 2.3.1.129
   (R)-3-Hydroxytetradecanoyl-[acyl-carrier protein] + UDP-N-acetyl-D-glucosamine <=> Acyl carrier protein + UDP-3-O-(3-hydroxytetradecanoyl)-N-acetylglucosamine  (cytosol)
   Genes: WP_092940153.1 or (WP_003058049.1 and WP_092940153.1)

8. UDP-3-O-acetylglucosamine deacetylase (UHGADA), EC 3.5.1.108
   H2O + UDP-3-O-(3-hydroxytetradecanoyl)-N-acetylglucosamine => Acetate + UDP-3-O-(3-hydroxytetradecanoyl)-D-glucosamine  (cytosol)
   Genes: WP_092940625.1

9. UDP-3-O-(3-hydroxymyristoyl)glucosamine acyltransferase (U23GAAT), EC 2.3.1.191
   (R)-3-Hydroxytetradecanoyl-[acyl-carrier protein] + UDP-3-O-(3-hydroxytetradecanoyl)-D-glucosamine => Acyl carrier protein + H+ + UDP-2,3-bis(3-hydroxytetradecanoyl)glucosamine  (cytosol)
   Genes: WP_092940151.1

10. Lipid A disaccaride synthase (LPADSS), EC 2.4.1.182
   2,3-Bis(3-hydroxytetradecanoyl)-beta-D-glucosaminyl 1-phosphate + UDP-2,3-bis(3-hydroxytetradecanoyl)glucosamine => H+ + Lipid A Disaccharide + UDP  (cytosol)
   Genes: WP_092940154.1

11. Tetraacyldisaccharide 4'kinase (TDSK), EC 2.7.1.130
   ATP + Lipid A Disaccharide => ADP + H+ + 2,3,2'3'-Tetrakis(beta-hydroxymyristoyl)-D-glucosaminyl-1,6-beta-D-glucosamine 1,4'-bisphosphate  (cytosol)
   Genes: WP_092936460.1

12. UDP-sugar hydrolase (USHD), EC 3.6.1.54
   H2O + UDP-2,3-bis(3-hydroxytetradecanoyl)glucosamine => 2 H+ + 2,3-Bis(3-hydroxytetradecanoyl)-beta-D-glucosaminyl 1-phosphate + UMP  (cytosol)
   Genes: WP_092939160.1

13. Endotoxin Synthesis (myristoyl transferase) (EDTXS2), EC 2.3.1.243
   KDO(2)-lipid IV(A) with laurate + Myristoyl-ACP (n-C14:0ACP) => Acyl carrier protein + KDO(2)-lipid (A)  (cytosol)

14. Lipid A transport via ABC system (periplasm) (LIPAabcpp)
   ATP [cytosol] + H2O [cytosol] + KDO(2)-lipid (A) [cytosol] => ADP [cytosol] + H+ [cytosol] + Phosphate [cytosol] + KDO(2)-lipid (A) [periplasm]
   Genes: WP_092938626.1 or WP_092939090.1

15. Phosphoethanolamine transferase (c-C16:1) (PETNT161pp)
   KDO(2)-lipid (A) + Phosphatidylethanolamine (dihexadec-9enoyl, n-C16:1) => 1,2-Diacyl-sn-glycerol (dihexadec-9-enoyl, n-C16:1) + Phosphoethanolamine KDO(2)-lipid (A)  (periplasm)
   Genes: WP_092936943.1

16. Phosphoethanolamine lipid A transport via vector (periplasm to extracellular) (ENLIPAtex)
   Phosphoethanolamine KDO(2)-lipid (A) [periplasm] => Phosphoethanolamine KDO(2)-lipid (A) [extracellular space]

17. Endotoxin Synthesis (palmitoleoyl ACP) (EDTXS3)
   Cis-hexadec-9-enoyl-[acyl-carrier protein] (n-C16:1) + KDO(2)-lipid IV(A) => Acyl carrier protein + KDO(2)-lipid IV(A) with palmitoleoyl  (cytosol)
   Genes: WP_092940492.1

18. Endotoxin Synthesis (myristoyl transferase) (EDTXS4)
   KDO(2)-lipid IV(A) with palmitoleoyl + Myristoyl-ACP (n-C14:0ACP) => Acyl carrier protein + Cold adapted KDO(2)-lipid (A)  (cytosol)

19. Lipid (cold) A transport via ABC system (periplasm) (LIPACabcpp)
   ATP [cytosol] + H2O [cytosol] + Cold adapted KDO(2)-lipid (A) [cytosol] => ADP [cytosol] + H+ [cytosol] + Phosphate [cytosol] + Cold adapted KDO(2)-lipid (A) [periplasm]
   Genes: WP_092939090.1

20. Cold lipid A transport via vector (periplasm to extracellular) (CLIPAtex)
   Cold adapted KDO(2)-lipid (A) [periplasm] => Cold adapted KDO(2)-lipid (A) [extracellular space]

Genes: WP_092940491.1, WP_092940492.1, WP_092936464.1, WP_092938109.1, WP_092939722.1, WP_092938626.1, WP_092939090.1, WP_092940154.1, WP_092939548.1, WP_092936943.1, WP_092936460.1, WP_092940151.1, WP_092940153.1, WP_003058049.1, WP_092940625.1, WP_092939160.1